Phenylalanine, tyrosine and tryptophan biosynthesis - Ipomoea triloba (trilobed morning glory)
KEGG pathway itr00400
Organism: Ipomoea triloba (trilobed morning glory) (Eukaryotes > Plants > Eudicots > Morning-glory family)
Projected from a reference pathway through KEGG orthologs, so not all of it need apply to this organism.
Class: Metabolism > Amino acid metabolism

## Shikimate pathway, phosphoenolpyruvate + erythrose-4P => chorismate (module M00022, complete in this genome)
1. Phosphoenolpyruvate + D-Erythrose 4-phosphate => 2-Dehydro-3-deoxy-D-arabino-heptonate 7-phosphate. Phosphoenolpyruvate + D-Erythrose 4-phosphate + H2O <=> 2-Dehydro-3-deoxy-D-arabino-heptonate 7-phosphate + Orthophosphate (R01826, EC 2.5.1.54). Catalysed by 3-deoxy-7-phosphoheptulonate synthase: 116030349, 116019844, 116020737, 116025508.
2. 2-Dehydro-3-deoxy-D-arabino-heptonate 7-phosphate => 3-Dehydroquinate. 2-Dehydro-3-deoxy-D-arabino-heptonate 7-phosphate <=> 3-Dehydroquinate + Orthophosphate (R03083, EC 4.2.3.4). Catalysed by 3-dehydroquinate synthase: 116018727, 116019700, 116013527.
3. 3-Dehydroquinate <=> 3-Dehydroshikimate. 3-Dehydroquinate <=> 3-Dehydroshikimate + H2O (R03084, EC 4.2.1.10). Catalysed by 3-dehydroquinate dehydratase / shikimate dehydrogenase: 116001900, 116016916, 116004880, 116006925, 116015705.
4. 3-Dehydroshikimate <=> Shikimate. Shikimate + NADP+ <=> 3-Dehydroshikimate + NADPH + H+ (R02413, EC 1.1.1.25). Catalysed by 3-dehydroquinate dehydratase / shikimate dehydrogenase: 116001900, 116016916, 116004880, 116006925, 116015705.
5. Shikimate => Shikimate 3-phosphate. ATP + Shikimate <=> ADP + Shikimate 3-phosphate (R02412, EC 2.7.1.71). Catalysed by shikimate kinase: 115996441, 115996442.
6. Shikimate 3-phosphate <=> 5-O-(1-Carboxyvinyl)-3-phosphoshikimate. Phosphoenolpyruvate + Shikimate 3-phosphate <=> Orthophosphate + 5-O-(1-Carboxyvinyl)-3-phosphoshikimate (R03460, EC 2.5.1.19). Catalysed by 3-phosphoshikimate 1-carboxyvinyltransferase: 116030579, 115997150.
7. 5-O-(1-Carboxyvinyl)-3-phosphoshikimate => Chorismate. 5-O-(1-Carboxyvinyl)-3-phosphoshikimate <=> Chorismate + Orthophosphate (R01714, EC 4.2.3.5). Catalysed by chorismate synthase: 116010474, 115997021.

## Tryptophan biosynthesis, chorismate => tryptophan (module M00023, complete in this genome)
1. Chorismate => Anthranilate. Chorismate + Ammonia <=> Anthranilate + Pyruvate + H2O (R00985, EC 4.1.3.27). Catalysed by anthranilate synthase component I: 116017533, 116011684, 116026260, 115999887; anthranilate synthase component II: 116024632. Alternatively: Chorismate + L-Glutamine <=> Anthranilate + Pyruvate + L-Glutamate (R00986, EC 4.1.3.27). Catalysed by anthranilate synthase component I: 116017533, 116011684, 116026260, 115999887; anthranilate synthase component II: 116024632.
2. Anthranilate <=> N-(5-Phospho-D-ribosyl)anthranilate. N-(5-Phospho-D-ribosyl)anthranilate + Diphosphate <=> Anthranilate + 5-Phospho-alpha-D-ribose 1-diphosphate (R01073, EC 2.4.2.18). Catalysed by anthranilate phosphoribosyltransferase: 116019393, 115995727.
3. N-(5-Phospho-D-ribosyl)anthranilate <=> 1-(2-Carboxyphenylamino)-1-deoxy-D-ribulose 5-phosphate (R03509, EC 5.3.1.24). Catalysed by phosphoribosylanthranilate isomerase: 116019665.
4. 1-(2-Carboxyphenylamino)-1-deoxy-D-ribulose 5-phosphate <=> Indoleglycerol phosphate. 1-(2-Carboxyphenylamino)-1-deoxy-D-ribulose 5-phosphate <=> Indoleglycerol phosphate + CO2 + H2O (R03508, EC 4.1.1.48). Catalysed by indole-3-glycerol phosphate synthase: 115997394.
5. Indoleglycerol phosphate <=> L-Tryptophan. L-Serine + Indoleglycerol phosphate <=> L-Tryptophan + D-Glyceraldehyde 3-phosphate + H2O (R02722, EC 4.2.1.20). Catalysed by tryptophan synthase alpha chain: 116024726; tryptophan synthase beta chain: 116021076, 116023178, 116028581; tryptophan synthase beta chain: 116022704.

## Phenylalanine biosynthesis, chorismate => arogenate => phenylalanine (module M00910, complete in this genome)
1. Chorismate <=> Prephenate (R01715, EC 5.4.99.5). Catalysed by chorismate mutase: 116021883, 115999512, 116014286, 116000400.
2. Prephenate => L-Arogenate. Oxaloacetate + L-Arogenate <=> L-Aspartate + Prephenate (R01731, EC 2.6.1.78). Catalysed by bifunctional aspartate aminotransferase and glutamate/aspartate-prephenate aminotransferase: 116012860, 115999250. Alternatively: L-Arogenate + 2-Oxoglutarate <=> Prephenate + L-Glutamate (R07276, EC 2.6.1.79). Catalysed by bifunctional aspartate aminotransferase and glutamate/aspartate-prephenate aminotransferase: 116012860, 115999250.
3. L-Arogenate => L-Phenylalanine. L-Arogenate <=> L-Phenylalanine + H2O + CO2 (R00691, EC 4.2.1.51, 4.2.1.91). Catalysed by arogenate/prephenate dehydratase: 116016822, 116030774, 116003751, 116024679, 115996756, 116027381.

## Phenylalanine biosynthesis, chorismate => phenylpyruvate => phenylalanine (module M00024, partly present)
1. Chorismate <=> Prephenate. Reaction R01715 (116021883, 115999512, 116014286, 116000400), as in step 1 of module M00910.
2. Prephenate => Phenylpyruvate. Prephenate <=> Phenylpyruvate + H2O + CO2 (R01373, EC 4.2.1.51, 4.2.1.91). Catalysed by arogenate/prephenate dehydratase: 116016822, 116030774, 116003751, 116024679, 115996756, 116027381.
3. Phenylpyruvate <=> L-Phenylalanine. L-Phenylalanine + 2-Oxoglutarate <=> Phenylpyruvate + L-Glutamate (R00694, EC 2.6.1.1, 2.6.1.5, 2.6.1.9). Catalysed by aspartate aminotransferase, chloroplastic: 116007293; tyrosine aminotransferase: 116009845, 116010592, 116011470; histidinol-phosphate aminotransferase: 116014751; aspartate aminotransferase, cytoplasmic: 116006504, 116013312; aspartate aminotransferase, mitochondrial: 116017901, 116010029, 116028800; bifunctional aspartate aminotransferase and glutamate/aspartate-prephenate aminotransferase: 116012860, 115999250.

## Further reactions
3-(4-Hydroxyphenyl)pyruvate <=> L-Tyrosine. L-Tyrosine + 2-Oxoglutarate <=> 3-(4-Hydroxyphenyl)pyruvate + L-Glutamate (R00734, EC 2.6.1.1, 2.6.1.5, 2.6.1.9). Catalysed by aspartate aminotransferase, chloroplastic: 116007293; tyrosine aminotransferase: 116009845, 116010592, 116011470; histidinol-phosphate aminotransferase: 116014751; aspartate aminotransferase, cytoplasmic: 116006504, 116013312; aspartate aminotransferase, mitochondrial: 116017901, 116010029, 116028800; bifunctional aspartate aminotransferase and glutamate/aspartate-prephenate aminotransferase: 116012860, 115999250.
L-Arogenate => L-Tyrosine. L-Arogenate + NADP+ <=> L-Tyrosine + CO2 + NADPH + H+ (R00733, EC 1.3.1.78). Catalysed by arogenate dehydrogenase (NADP+), plant: 116002100, 116032443, 116019510, 116013721, 116000391.
Indoleglycerol phosphate <=> Indole. Indoleglycerol phosphate <=> Indole + D-Glyceraldehyde 3-phosphate (R02340, EC 4.2.1.20). Catalysed by tryptophan synthase alpha chain: 116024726; tryptophan synthase beta chain: 116021076, 116023178, 116028581; tryptophan synthase beta chain: 116022704.
Indole => L-Tryptophan. L-Serine + Indole <=> L-Tryptophan + H2O (R00674, EC 4.2.1.20). Catalysed by tryptophan synthase alpha chain: 116024726; tryptophan synthase beta chain: 116021076, 116023178, 116028581; tryptophan synthase beta chain: 116022704.

## Modules complete in this genome
Shikimate pathway, phosphoenolpyruvate + erythrose-4P => chorismate (M00022)
Tryptophan biosynthesis, chorismate => tryptophan (M00023)
Tyrosine biosynthesis, chorismate => arogenate => tyrosine (M00040)
Phenylalanine biosynthesis, chorismate => arogenate => phenylalanine (M00910)
